# 68150 targets

Organism: Selaginella moellendorffii
Source: PlantRegMap
Method: promoter scan with the factor's binding motif, no further support

Genes with the motif in their promoter (364):
10032, 100459, 101399, 103272, 103418, 104853, 105011, 106224, 107444, 107743, 108969, 110370, 111224, 111477, 11159, 111765, 112065, 112098, 112125, 112690, 113885, 114259, 114371, 115745, 115895,
117255, 118249, 118611, 118690, 118740, 119186, 121309, 121384, 123361, 123499, 123974, 125729, 125997, 126849, 127584, 127605, 128137, 129166, 129262, 130246, 131182, 134452, 137502, 138230, 138958,
141785, 142359, 142363, 142471, 142656, 146394, 147110, 147927, 152815, 153129, 154179, 155063, 15619, 163532, 165421, 165735, 166966, 168022, 170005, 171005, 171028, 17154, 172788, 173486, 174648,
174928, 177321, 183651, 19213, 19271, 19283, 19754, 20623, 21770, 227486, 228059, 229747, 23058, 231064, 231523, 231541, 232141, 23264, 233193, 233432, 25849, 26188, 26454, 26582, 26704,
268097, 268211, 268490, 268551, 268636, 269483, 270550, 270966, 271537, 271998, 272117, 27935, 28501, 28600, 30433, 33215, 33390, 36388, 37829, 38409, 38714, 39284, 402231, 402398, 402399,
403169, 403693, 403984, 404242, 404468, 404469, 404638, 404874, 405024, 405025, 405144, 405158, 405212, 405277, 405350, 405671, 405981, 406107, 406108, 406127, 406315, 406377, 406925, 407017, 407038,
407210, 407337, 407373, 407470, 407650, 407686, 407816, 408475, 408650, 408755, 408886, 409003, 409165, 409370, 409996, 409997, 410313, 410320, 410667, 410939, 411224, 411498, 411646, 411677, 412375,
412726, 412812, 413139, 413160, 413208, 413525, 413552, 413671, 413735, 413823, 414152, 414240, 415204, 415268, 415441, 416272, 416306, 416845, 416905, 417133, 417242, 417418, 417577, 418200, 418500,
418663, 418746, 418770, 418853, 418923, 419062, 419445, 419451, 419608, 419667, 420513, 420540, 420737, 420792, 420794, 420798, 421490, 421491, 421492, 421525, 421582, 421677, 422030, 422341, 422417,
422466, 422821, 423093, 423115, 423324, 423440, 423588, 424579, 425332, 425367, 425478, 425551, 426245, 426299, 426584, 426620, 426884, 426957, 427326, 427365, 427535, 427814, 428018, 428268, 428273,
428333, 428498, 429202, 429299, 429442, 4297, 429765, 430175, 430361, 430582, 43109, 431527, 431528, 431592, 432093, 432603, 438534, 438558, 438917, 439273, 439274, 439350, 439372, 439849, 440037,
440232, 440669, 441510, 441645, 441708, 441723, 441824, 441919, 44255, 442586, 442701, 443018, 443669, 444766, 444777, 446090, 447112, 447786, 448146, 45528, 49812, 5352, 55105, 56048, 5816,
58944, 58956, 59805, 62145, 64323, 64527, 65366, 67310, 68566, 70094, 70262, 71144, 71303, 71404, 71915, 72858, 73136, 73342, 73490, 73754, 73897, 74510, 74977, 75049, 75211,
76120, 76475, 76965, 77194, 78002, 79648, 79955, 81478, 81490, 81648, 81908, 83034, 83698, 84236, 84729, 85426, 85520, 85736, 85961, 86187, 86204, 86291, 86779, 87459, 88928,
89622, 91491, 93286, 94369, 94546, 95506, 96881, 97338, 98279, 98323, 99131, 99253, 99707, 99802
